# Carotenoid biosynthesis - Fructilactobacillus carniphilus
KEGG pathway fcp00906
Organism: Fructilactobacillus carniphilus (Prokaryotes > Bacteria > Bacilli > Fructilactobacillus)
Genes are placed on KEGG's reference pathway by orthology. The organism may not use every step.
Only part of this genome's gene assignments is listed here.
Class: Metabolism > Metabolism of terpenoids and polyketides

Reactions
* 15-cis-Phytoene => all-trans-Phytofluene. 15-cis-Phytoene + Acceptor <=> all-trans-Phytofluene + Reduced acceptor (R09692, EC 1.3.99.28, 1.3.99.29, 1.3.99.31). Catalysed by phytoene desaturase: crtI (M3M37_06685).
* all-trans-Phytofluene => all-trans-zeta-Carotene. all-trans-Phytofluene + Acceptor <=> all-trans-zeta-Carotene + Reduced acceptor (R04787, EC 1.3.99.28, 1.3.99.29, 1.3.99.31). Catalysed by phytoene desaturase: crtI.
* all-trans-zeta-Carotene => all-trans-Neurosporene. all-trans-zeta-Carotene + Reduced acceptor + Oxygen <=> all-trans-Neurosporene + 2 H2O + Acceptor (R04798, EC 1.3.99.26, 1.3.99.28, 1.3.99.31). Catalysed by phytoene desaturase: crtI.
* all-trans-Neurosporene => Lycopene. all-trans-Neurosporene + Reduced acceptor + Oxygen <=> Lycopene + Acceptor + 2 H2O (R04800, EC 1.3.99.26, 1.3.99.31). Catalysed by phytoene desaturase: crtI.
